Reactions with no subsystem in Jannaschia sp. CCS1 (part 1 of 2)
Subsystem of KBase model GCF_000013565.1, a genome-scale metabolic model of Jannaschia sp. CCS1. It holds 188 reactions and 204 genes.

- ATP + CoA + fa6 => PPi + AMP + fa6coa in the cytosol. FACOAL160(ISO) (EC 6.2.1.3), encoded by JANN_RS14765 and JANN_RS15805 and JANN_RS07940 and JANN_RS06775 and JANN_RS20370 and JANN_RS06395.
- fa6coa + 1-isohexadecanoyl-sn-glycerol 3-phosphate => CoA + H+ + 1,2-diisohexadecanoyl-sn-glycerol 3-phosphate in the cytosol. isohexadecanoyl-1-acylglycerol-3-phosphate O-acyltransferase (EC 2.3.1.51), encoded by JANN_RS12325.
- CTP + 1,2-diisohexadecanoyl-sn-glycerol 3-phosphate <=> PPi + H+ + CDP-1,2-diisohexadecanoylglycerol in the cytosol. isohexadecanoyl-phosphatidate cytidylyltransferase (EC 2.7.7.41), encoded by JANN_RS12430.
- Glycerol-3-phosphate + CDP-1,2-diisohexadecanoylglycerol <=> CMP + Diisohexadecanoylphosphatidylglycerophosphate in the cytosol. isohexadecanoyl-CDPdiacylglycerol:sn-glycerol-3-phosphate 3-phosphatidyltransferase (EC 2.7.8.5), encoded by JANN_RS01540 and JANN_RS19850.
- H2O + Diisohexadecanoylphosphatidylglycerophosphate => Phosphate + H+ + Diisohexadecanoylphosphatidylglycerol in the cytosol. isohexadecanoyl-Phosphatidylglycerophosphate phosphohydrolase (EC 3.1.3.27), encoded by JANN_RS11315.
- Glycerol-3-phosphate + fa6coa => CoA + 1-isohexadecanoyl-sn-glycerol 3-phosphate in the cytosol. isohexadecanoyl-glycerol-3-phosphate O-acyltransferase (EC 2.3.1.15), encoded by JANN_RS19790 and JANN_RS09055.
- CoA + 2 H+ + 14-methyl-pentadecanoyl-ACP <=> fa6coa + ACP in the cytosol. 14-methyl-pentadecanoyl-ACP:[acyl-carrier-protein] transferase (EC 2.3.1.0), encoded by JANN_RS08225.
- CoA + Myristoyl-ACP <=> Myristoyl-CoA + ACP in the cytosol. [Acyl-carrier-protein] acetyltransferase, encoded by JANN_RS08225.
- Glycerol-3-phosphate + Myristoyl-CoA => CoA + 1-tetradecanoyl-sn-glycerol 3-phosphate in the cytosol. myristoyl-glycerol-3-phosphate O-acyltransferase (EC 2.3.1.15), encoded by JANN_RS19790 and JANN_RS09055.
- H+ + Myristoyl-CoA + 1-tetradecanoyl-sn-glycerol 3-phosphate => CoA + 1,2-ditetradecanoyl-sn-glycerol 3-phosphate in the cytosol. myristoyl-1-acylglycerol-3-phosphate O-acyltransferase (EC 2.3.1.51), encoded by JANN_RS12325.
- CoA + H+ + Octodecanoyl-ACP <=> strcoa + ACP in the cytosol. stearyl-ACP:[acyl-carrier-protein] transferase (EC 2.3.1.3), encoded by JANN_RS08225.
- H+ + strcoa + 1-octadecanoyl-sn-glycerol 3-phosphate => CoA + 1,2-dioctadecanoyl-sn-glycerol 3-phosphate in the cytosol. stearoyl-1-acylglycerol-3-phosphate O-acyltransferase (EC 2.3.1.51), encoded by JANN_RS12325.
- CoA + 2 H+ + 13-methyl-tetra-decanoyl-ACP <=> fa3coa + ACP in the cytosol. 13-methyl-tetra-decanoyl-ACP:[acyl-carrier-protein] transferase (EC 2.3.1.0), encoded by JANN_RS08225.
- Glycerol-3-phosphate + fa3coa => CoA + 1-isopentadecanoyl-sn-glycerol 3-phosphate in the cytosol. isopentadecanoyl-glycerol-3-phosphate O-acyltransferase (EC 2.3.1.15), encoded by JANN_RS19790 and JANN_RS09055.
- fa3coa + 1-isopentadecanoyl-sn-glycerol 3-phosphate => CoA + H+ + 1,2-diisopentadecanoyl-sn-glycerol 3-phosphate in the cytosol. isopentadecanoyl-1-acylglycerol-3-phosphate O-acyltransferase (EC 2.3.1.51), encoded by JANN_RS12325.
- CTP + 1,2-diisopentadecanoyl-sn-glycerol 3-phosphate <=> PPi + H+ + CDP-1,2-diisopentadecanoylglycerol in the cytosol. isopentadecanoyl-phosphatidate cytidylyltransferase (EC 2.7.7.41), encoded by JANN_RS12430.
- Glycerol-3-phosphate + CDP-1,2-diisopentadecanoylglycerol <=> CMP + Diisopentadecanoylphosphatidylglycerophosphate in the cytosol. isopentadecanoyl-CDPdiacylglycerol:sn-glycerol-3-phosphate 3-phosphatidyltransferase (EC 2.7.8.5), encoded by JANN_RS01540 and JANN_RS19850.
- H2O + Diisopentadecanoylphosphatidylglycerophosphate => Phosphate + H+ + Diisopentadecanoylphosphatidylglycerol in the cytosol. isopentadecanoyl-Phosphatidylglycerophosphate phosphohydrolase (EC 3.1.3.27), encoded by JANN_RS11315.
- 2-Methylbutyryl-CoA + ACP <=> CoA + H+ + 2-methylbutyryl-ACP in the cytosol. 2-methylbutanoyl-CoA:[acyl-carrier-protein] transferase (EC 2.3.1.0), encoded by JANN_RS08225.
- Malonyl-acyl-carrierprotein- + 2-methylbutyryl-ACP => CO2 + ACP + 4-methyl-3-oxo-hexanoyl-ACP in the cytosol. 4-methyl-3-oxo-hexanoyl-ACP:malonyl-[acyl-carrier-protein] C-acyltransferase (decarboxylating) (EC 2.3.1.0), encoded by JANN_RS08250 and JANN_RS16825 and JANN_RS09050.
- Isobutyryl-CoA + ACP <=> CoA + H+ + isobutyryl-ACP in the cytosol. 2-methylpropionyl-CoA:[acyl-carrier-protein] transferase (EC 2.3.1.0), encoded by JANN_RS08225.
- Malonyl-acyl-carrierprotein- + isobutyryl-ACP => CO2 + ACP + 4-methyl-3-oxo-pentanoyl-ACP in the cytosol. 2-methylpropionyl-ACP:malonyl-[acyl-carrier-protein] C-acyltransferase (decarboxylating) (EC 2.3.1.0), encoded by JANN_RS08250 and JANN_RS16825 and JANN_RS09050.
- CoA + 2 H+ + 14-methyl-hexa-decanoyl-ACP <=> fa12coa + ACP in the cytosol. 14-methyl-hexa-decanoyl-ACP:[acyl-carrier-protein] transferase (EC 2.3.1.0), encoded by JANN_RS08225.
- fa12coa + 1-anteisoheptadecanoyl-sn-glycerol 3-phosphate => CoA + H+ + 1,2-dianteisoheptadecanoyl-sn-glycerol 3-phosphate in the cytosol. anteisoheptadecanoyl-1-acylglycerol-3-phosphate O-acyltransferase (EC 2.3.1.51), encoded by JANN_RS12325.
- CTP + 1,2-dianteisoheptadecanoyl-sn-glycerol 3-phosphate <=> PPi + H+ + CDP-1,2-dianteisoheptadecanoylglycerol in the cytosol. anteisoheptadecanoyl-phosphatidate cytidylyltransferase (EC 2.7.7.41), encoded by JANN_RS12430.
- Glycerol-3-phosphate + CDP-1,2-dianteisoheptadecanoylglycerol <=> CMP + Dianteisoheptadecanoylphosphatidylglycerophosphate in the cytosol. anteisoheptadecanoyl-CDPdiacylglycerol:sn-glycerol-3-phosphate 3-phosphatidyltransferase (EC 2.7.8.5), encoded by JANN_RS01540 and JANN_RS19850.
- H2O + Dianteisoheptadecanoylphosphatidylglycerophosphate => Phosphate + H+ + Dianteisoheptadecanoylphosphatidylglycerol in the cytosol. anteisoheptadecanoyl-Phosphatidylglycerophosphate phosphohydrolase (EC 3.1.3.27), encoded by JANN_RS11315.
- 2 Dianteisoheptadecanoylphosphatidylglycerol => Glycerol + Anteisoheptadecanoylcardiolipin (B. subtilis) in the cytosol. anteisoheptadecanoyl-cardiolipin synthase, no gene assigned.
- 35.5403 H2O + 40.1102 ATP + 0.00309647 NAD + 0.00309647 NADP + 0.00309647 CoA + 0.00309647 FAD + 0.00309647 Pyridoxal phosphate + 0.00309647 S-Adenosyl-L-methionine + 0.219088 L-Glutamate + 0.00309647 Heme + 0.00309647 Mn2+ + 0.50987 Glycine + 0.00309647 Zn2+ + 0.427934 L-Alanine + 0.135407 GTP + 0.285438 L-Lysine + 0.200831 L-Aspartate + 0.00309647 GSH + 0.00309647 Sulfate + 0.246697 L-Arginine + 0.0841036 CTP + 0.219088 L-Glutamine + 0.179456 L-Serine + 0.00309647 TPP + 0.00309647 Cu2+ + 0.127801 L-Methionine + 0.0908319 UTP + 0.00309647 Ca2+ + 0.0472019 L-Tryptophan + 0.154519 L-Phenylalanine + 0.120677 L-Tyrosine + 0.0761465 L-Cysteine + 0.00309647 Tetrahydrofolate + 0.00309647 Cl- + 0.375389 L-Leucine + 0.0121101 dATP + 0.00309647 Putrescine + 0.0792636 L-Histidine + 0.184355 L-Proline + 0.200831 L-Asparagine + 0.00309647 Co2+ + 0.352233 L-Valine + 0.211073 L-Threonine + 0.00309647 Calomide + 0.00309647 10-Formyltetrahydrofolate + 0.00309647 K+ + 0.00309647 Riboflavin + 0.0199272 dGTP + 0.00309647 Mg + 0.00309647 Spermidine + 0.241799 L-Isoleucine + 0.00309647 5-Methyltetrahydrofolate + 0.0199272 dCTP + 0.0121101 TTP + 0.00309647 Siroheme + 0.0250106 Bactoprenyl diphosphate + 0.00309647 Fe2+ + 0.00309647 fe3 + 0.00309647 ACP + 0.00309647 2-Demethylmenaquinone 8 + 0.0250106 core oligosaccharide lipid A + 0.00309647 Menaquinone 8 + 0.010648 phosphatidylethanolamine dioctadecanoyl + 0.010648 Phosphatidylglycerol dioctadecanoyl + 0.00309647 Ubiquinone-8 + 0.0250106 Peptidoglycan polymer (n subunits) + 0.010648 Diisoheptadecanoylphosphatidylethanolamine + 0.010648 Dianteisoheptadecanoylphosphatidylethanolamine + 0.010648 Diisoheptadecanoylphosphatidylglycerol + 0.010648 Dianteisoheptadecanoylphosphatidylglycerol + 0.010648 Stearoylcardiolipin (B. subtilis) + 0.010648 Isoheptadecanoylcardiolipin (B. subtilis) + 0.010648 Anteisoheptadecanoylcardiolipin (B. subtilis) + Protein biosynthesis + DNA replication + RNA transcription => 40 ADP + 39.9969 Phosphate + 0.484593 PPi + 40 H+ + 0.00309647 Dimethylbenzimidazole + 0.00309647 Cobinamide + Biomass + 0.00309647 apo-ACP + 0.0250106 Peptidoglycan polymer (n-1 subunits) in the cytosol. GramNegativeBiomass auto biomass, no gene assigned.
- Undecaprenyl-diphospho-N-acetylmuramoyl--N-acetylglucosamine-L-ala-D-glu-meso-2-6-diaminopimeloyl-D-ala-D-ala + Peptidoglycan polymer (n-1 subunits) <=> Bactoprenyl diphosphate + Peptidoglycan polymer (n subunits) in the cytosol. Peptidoglycan subunit synthesis, encoded by JANN_RS01340 and JANN_RS20590.
- L-Serine + CDP-1,2-dianteisoheptadecanoylglycerol => CMP + 2 H+ + Dianteisoheptadecanoylphosphatidylserine in the cytosol. anteisoheptadecanoyl-CDPdiacylglycerol-serine O-phosphatidyltransferase (EC 2.7.8.8), no gene assigned.
- 2 H+ + Dianteisoheptadecanoylphosphatidylserine => CO2 + Dianteisoheptadecanoylphosphatidylethanolamine in the cytosol. anteisoheptadecanoyl-phosphatidylserine decarboxylase (EC 4.1.1.65), no gene assigned.
- Glycerol-3-phosphate + fa12coa => CoA + 1-anteisoheptadecanoyl-sn-glycerol 3-phosphate in the cytosol. anteisoheptadecanoyl-glycerol-3-phosphate O-acyltransferase (EC 2.3.1.15), encoded by JANN_RS19790 and JANN_RS09055.
- CoA + 2 H+ + 12-methyl-tetra-decanoyl-ACP <=> fa4coa + ACP in the cytosol. 12-methyl-tetra-decanoyl-ACP:[acyl-carrier-protein] transferase (EC 2.3.1.0), encoded by JANN_RS08225.
- Glycerol-3-phosphate + fa4coa => CoA + 1-anteisopentadecanoyl-sn-glycerol 3-phosphate in the cytosol. anteisopentadecanoyl-glycerol-3-phosphate O-acyltransferase (EC 2.3.1.15), encoded by JANN_RS19790 and JANN_RS09055.
- fa4coa + 1-anteisopentadecanoyl-sn-glycerol 3-phosphate => CoA + H+ + 1,2-dianteisopentadecanoyl-sn-glycerol 3-phosphate in the cytosol. anteisopentadecanoyl-1-acylglycerol-3-phosphate O-acyltransferase (EC 2.3.1.51), encoded by JANN_RS12325.
- CTP + 1,2-dianteisopentadecanoyl-sn-glycerol 3-phosphate <=> PPi + H+ + CDP-1,2-dianteisopentadecanoylglycerol in the cytosol. anteisopentadecanoyl-phosphatidate cytidylyltransferase (EC 2.7.7.41), encoded by JANN_RS12430.
- Glycerol-3-phosphate + CDP-1,2-dianteisopentadecanoylglycerol <=> CMP + Dianteisopentadecanoylphosphatidylglycerophosphate in the cytosol. anteisopentadecanoyl-CDPdiacylglycerol:sn-glycerol-3-phosphate 3-phosphatidyltransferase (EC 2.7.8.5), encoded by JANN_RS01540 and JANN_RS19850.
- H2O + Dianteisopentadecanoylphosphatidylglycerophosphate => Phosphate + H+ + Dianteisopentadecanoylphosphatidylglycerol in the cytosol. anteisopentadecanoyl-Phosphatidylglycerophosphate phosphohydrolase (EC 3.1.3.27), encoded by JANN_RS11315.
- CoA + 2 H+ + 12-methyl-tridecanoyl-ACP <=> fa1coa + ACP in the cytosol. 12-methyl-tridecanoyl-ACP:[acyl-carrier-protein] transferase (EC 2.3.1.0), encoded by JANN_RS08225.
- fa1coa + 1-isotetradecanoyl-sn-glycerol 3-phosphate => CoA + H+ + 1,2-diisotetradecanoyl-sn-glycerol 3-phosphate in the cytosol. isotetradecanoyl-1-acylglycerol-3-phosphate O-acyltransferase (EC 2.3.1.51), encoded by JANN_RS12325.
- CTP + 1,2-diisotetradecanoyl-sn-glycerol 3-phosphate <=> PPi + H+ + CDP-1,2-diisotetradecanoylglycerol in the cytosol. isotetradecanoyl-phosphatidate cytidylyltransferase (EC 2.7.7.41), encoded by JANN_RS12430.
- Glycerol-3-phosphate + CDP-1,2-diisotetradecanoylglycerol <=> CMP + Diisotetradecanoylphosphatidylglycerophosphate in the cytosol. isotetradecanoyl-CDPdiacylglycerol:sn-glycerol-3-phosphate 3-phosphatidyltransferase (EC 2.7.8.5), encoded by JANN_RS01540 and JANN_RS19850.
- H2O + Diisotetradecanoylphosphatidylglycerophosphate => Phosphate + H+ + Diisotetradecanoylphosphatidylglycerol in the cytosol. isotetradecanoyl-Phosphatidylglycerophosphate phosphohydrolase (EC 3.1.3.27), encoded by JANN_RS11315.
- Glycerol-3-phosphate + fa1coa => CoA + 1-isotetradecanoyl-sn-glycerol 3-phosphate in the cytosol. isotetradecanoyl-glycerol-3-phosphate O-acyltransferase (EC 2.3.1.15), encoded by JANN_RS19790 and JANN_RS09055.
- CoA + 2 H+ + 15-methyl-hexa-decanoyl-ACP <=> fa11coa + ACP in the cytosol. 15-methyl-hexa-decanoyl-ACP:[acyl-carrier-protein] transferase (EC 2.3.1.0), encoded by JANN_RS08225.
- Glycerol-3-phosphate + fa11coa => CoA + 1-isoheptadecanoyl-sn-glycerol 3-phosphate in the cytosol. isoheptadecanoyl-glycerol-3-phosphate O-acyltransferase (EC 2.3.1.15), encoded by JANN_RS19790 and JANN_RS09055.
- fa11coa + 1-isoheptadecanoyl-sn-glycerol 3-phosphate => CoA + H+ + 1,2-diisoheptadecanoyl-sn-glycerol 3-phosphate in the cytosol. isoheptadecanoyl-1-acylglycerol-3-phosphate O-acyltransferase (EC 2.3.1.51), encoded by JANN_RS12325.
- CTP + 1,2-diisoheptadecanoyl-sn-glycerol 3-phosphate <=> PPi + H+ + CDP-1,2-diisoheptadecanoylglycerol in the cytosol. isoheptadecanoyl-phosphatidate cytidylyltransferase (EC 2.7.7.41), encoded by JANN_RS12430.
- Glycerol-3-phosphate + CDP-1,2-diisoheptadecanoylglycerol <=> CMP + Diisoheptadecanoylphosphatidylglycerophosphate in the cytosol. isoheptadecanoyl-CDPdiacylglycerol:sn-glycerol-3-phosphate 3-phosphatidyltransferase (EC 2.7.8.5), encoded by JANN_RS01540 and JANN_RS19850.
- H2O + Diisoheptadecanoylphosphatidylglycerophosphate => Phosphate + H+ + Diisoheptadecanoylphosphatidylglycerol in the cytosol. isoheptadecanoyl-Phosphatidylglycerophosphate phosphohydrolase (EC 3.1.3.27), encoded by JANN_RS11315.
- 2 Diisoheptadecanoylphosphatidylglycerol => Glycerol + Isoheptadecanoylcardiolipin (B. subtilis) in the cytosol. isoheptadecanoyl-cardiolipin synthase, no gene assigned.
- L-Serine + CDP-1,2-diisoheptadecanoylglycerol => CMP + 2 H+ + Diisoheptadecanoylphosphatidylserine in the cytosol. isoheptadecanoyl-CDPdiacylglycerol-serine O-phosphatidyltransferase (EC 2.7.8.8), no gene assigned.
- 2 H+ + Diisoheptadecanoylphosphatidylserine => CO2 + Diisoheptadecanoylphosphatidylethanolamine in the cytosol. isoheptadecanoyl-phosphatidylserine decarboxylase (EC 4.1.1.65), no gene assigned.
- Isovaleryl-CoA + ACP <=> CoA + H+ + isovaleryl-ACP in the cytosol. 3-methylbutanoyl-CoA:[acyl-carrier-protein] transferase (EC 2.3.1.0), encoded by JANN_RS08225.
- Malonyl-acyl-carrierprotein- + isovaleryl-ACP => CO2 + ACP + 5-methyl-3-oxo-hexanoyl-ACP in the cytosol. 3-methylbutanoyl-ACP:malonyl-[acyl-carrier-protein] C-acyltransferase (decarboxylating) (EC 2.3.1.0), encoded by JANN_RS08250 and JANN_RS09050 and JANN_RS16825.
- NADPH + H+ + 5-methyl-3-oxo-hexanoyl-ACP <=> NADP + 5-methyl-3-hydroxy-hexanoyl-ACP in the cytosol. 5-methyl-3-oxo-hexanoyl-ACP:NADP+ oxidoreductase (EC 1.1.1.0), encoded by JANN_RS08235 and JANN_RS07400 and JANN_RS07740 and JANN_RS19125 and JANN_RS11525 and JANN_RS19315 and JANN_RS11495 and JANN_RS19915 and JANN_RS06705 and JANN_RS06830 and JANN_RS13270 and JANN_RS19180.
- 5-methyl-3-hydroxy-hexanoyl-ACP => H2O + 5-methyl-trans-hex-2-enoyl-ACP in the cytosol. 5-methyl-3-hydroxy-hexanoyl-ACP hydro-lyase (EC 4.2.1.0), no gene assigned.
- NADH + H+ + 5-methyl-trans-hex-2-enoyl-ACP => NAD + 5-methyl-hexanoyl-ACP in the cytosol. 5-methyl-trans-hex-2-enoyl-ACP:NAD+ oxidoreductase (A-specific) (EC 1.3.1.0), encoded by JANN_RS08395 and JANN_RS12530.
- Malonyl-acyl-carrierprotein- + 5-methyl-hexanoyl-ACP => CO2 + ACP + 7-methyl-3-oxo-octanoyl-ACP in the cytosol. 5-methyl-hexanoyl-ACP:malonyl-[acyl-carrier-protein] C-acyltransferase (decarboxylating) (EC 2.3.1.0), encoded by JANN_RS08250 and JANN_RS16825 and JANN_RS09050.
- NADPH + H+ + 7-methyl-3-oxo-octanoyl-ACP <=> NADP + 7-methyl-3-hydroxy-octanoyl-ACP in the cytosol. 7-methyl-3-oxo-octanoyl-ACP:NADP+ oxidoreductase (EC 1.1.1.0), encoded by JANN_RS08235 and JANN_RS07400 and JANN_RS07740 and JANN_RS13270 and JANN_RS11525 and JANN_RS19315 and JANN_RS11495 and JANN_RS19915 and JANN_RS06705 and JANN_RS06830 and JANN_RS19125 and JANN_RS19180.
- 7-methyl-3-hydroxy-octanoyl-ACP => H2O + 7-methyl-trans-oct-2-enoyl-ACP in the cytosol. 7-methyl-3-hydroxy-octanoyl-ACP hydro-lyase (EC 4.2.1.0), no gene assigned.
- NADH + H+ + 7-methyl-trans-oct-2-enoyl-ACP => NAD + 7-methyl-octanoyl-ACP in the cytosol. 7-methyl-trans-oct-2-enoyl-ACP:NAD+ oxidoreductase (A-specific) (EC 1.3.1.0), encoded by JANN_RS08395 and JANN_RS12530.
- Malonyl-acyl-carrierprotein- + 7-methyl-octanoyl-ACP => CO2 + ACP + 9-methyl-3-oxo-decanoyl-ACP in the cytosol. 7-methyl-octanoyl-ACP:malonyl-[acyl-carrier-protein] C-acyltransferase (decarboxylating) (EC 2.3.1.0), encoded by JANN_RS08250 and JANN_RS09050 and JANN_RS16825.
- NADPH + H+ + 9-methyl-3-oxo-decanoyl-ACP <=> NADP + 9-methyl-3-hydroxy-decanoyl-ACP in the cytosol. 9-methyl-3-oxo-decanoyl-ACP:NADP+ oxidoreductase (EC 1.1.1.0), encoded by JANN_RS08235 and JANN_RS07400 and JANN_RS07740 and JANN_RS19125 and JANN_RS11525 and JANN_RS19315 and JANN_RS11495 and JANN_RS19915 and JANN_RS06705 and JANN_RS06830 and JANN_RS13270 and JANN_RS19180.
- 9-methyl-3-hydroxy-decanoyl-ACP => H2O + 9-methyl-trans-dec-2-enoyl-ACP in the cytosol. 9-methyl-3-hydroxy-decanoyl-ACP hydro-lyase (EC 4.2.1.0), no gene assigned.
- NADH + H+ + 9-methyl-trans-dec-2-enoyl-ACP => NAD + 9-methyl-decanoyl-ACP in the cytosol. 9-methyl-trans-dec-2-enoyl-ACP:NAD+ oxidoreductase (A-specific) (EC 1.3.1.0), encoded by JANN_RS08395 and JANN_RS12530.
- Malonyl-acyl-carrierprotein- + 9-methyl-decanoyl-ACP => CO2 + ACP + 11-methyl-3-oxo-dodecanoyl-ACP in the cytosol. 9-methyl-decanoyl-ACP:malonyl-[acyl-carrier-protein] C-acyltransferase (decarboxylating) (EC 2.3.1.0), encoded by JANN_RS08250 and JANN_RS09050 and JANN_RS16825.
- NADPH + H+ + 11-methyl-3-oxo-dodecanoyl-ACP <=> NADP + 11-methyl-3-hydroxy-dodecanoyl-ACP in the cytosol. 11-methyl-3-oxo-dodecanoyl-ACP:NADP+ oxidoreductase (EC 1.1.1.0), encoded by JANN_RS08235 and JANN_RS06830 and JANN_RS07400 and JANN_RS07740 and JANN_RS19125 and JANN_RS11525 and JANN_RS19315 and JANN_RS11495 and JANN_RS19915 and JANN_RS06705 and JANN_RS13270 and JANN_RS19180.
- 11-methyl-3-hydroxy-dodecanoyl-ACP => H2O + 11-methyl-trans-dodec-2-enoyl-ACP in the cytosol. 11-methyl-3-hydroxy-dodecanoyl-ACP hydro-lyase (EC 4.2.1.0), no gene assigned.
- NADH + H+ + 11-methyl-trans-dodec-2-enoyl-ACP => NAD + 11-methyl-dodecanoyl-ACP in the cytosol. 11-methyl-trans-dodec-2-enoyl-ACP:NAD+ oxidoreductase (A-specific) (EC 1.3.1.0), encoded by JANN_RS08395 and JANN_RS12530.
- Malonyl-acyl-carrierprotein- + 11-methyl-dodecanoyl-ACP => CO2 + ACP + 13-methyl-3-oxo-tetra-decanoyl-ACP in the cytosol. 11-methyl-dodecanoyl-ACP:malonyl-[acyl-carrier-protein] C-acyltransferase (decarboxylating) (EC 2.3.1.0), encoded by JANN_RS08250 and JANN_RS16825 and JANN_RS09050.
- NADPH + H+ + 13-methyl-3-oxo-tetra-decanoyl-ACP <=> NADP + 13-methyl-3-hydroxy-tetra-decanoyl-ACP in the cytosol. 13-methyl-3-oxo-tetra-decanoyl-ACP:NADP+ oxidoreductase (EC 1.1.1.0), encoded by JANN_RS08235 and JANN_RS07400 and JANN_RS07740 and JANN_RS19125 and JANN_RS11525 and JANN_RS19315 and JANN_RS11495 and JANN_RS19915 and JANN_RS06705 and JANN_RS06830 and JANN_RS13270 and JANN_RS19180.
- 13-methyl-3-hydroxy-tetra-decanoyl-ACP => H2O + 13-methyl-trans-tetra-dec-2-enoyl-ACP in the cytosol. 13-methyl-3-hydroxy-tetra-decanoyl-ACP hydro-lyase (EC 4.2.1.0), no gene assigned.
- NADH + H+ + 13-methyl-trans-tetra-dec-2-enoyl-ACP => NAD + 13-methyl-tetra-decanoyl-ACP in the cytosol. 13-methyl-trans-tetra-dec-2-enoyl-ACP:NAD+ oxidoreductase (A-specific) (EC 1.3.1.0), encoded by JANN_RS08395 and JANN_RS12530.
- Malonyl-acyl-carrierprotein- + 13-methyl-tetra-decanoyl-ACP => CO2 + ACP + 15-methyl-3-oxo-hexa-decanoyl-ACP in the cytosol. 13-methyl-tetra-decanoyl-ACP:malonyl-[acyl-carrier-protein] C-acyltransferase (decarboxylating) (EC 2.3.1.0), encoded by JANN_RS08250 and JANN_RS16825 and JANN_RS09050.
- NADPH + H+ + 15-methyl-3-oxo-hexa-decanoyl-ACP <=> NADP + 15-methyl-3-hydroxy-hexa-decanoyl-ACP in the cytosol. 15-methyl-3-oxo-hexa-decanoyl-ACP:NADP+ oxidoreductase (EC 1.1.1.0), encoded by JANN_RS08235 and JANN_RS07400 and JANN_RS07740 and JANN_RS13270 and JANN_RS11525 and JANN_RS19315 and JANN_RS11495 and JANN_RS19915 and JANN_RS06705 and JANN_RS06830 and JANN_RS19125 and JANN_RS19180.
- 15-methyl-3-hydroxy-hexa-decanoyl-ACP => H2O + 15-methyl-trans-hexa-dec-2-enoyl-ACP in the cytosol. 15-methyl-3-hydroxy-hexa-decanoyl-ACP hydro-lyase (EC 4.2.1.0), no gene assigned.
- NADH + H+ + 15-methyl-trans-hexa-dec-2-enoyl-ACP => NAD + 15-methyl-hexa-decanoyl-ACP in the cytosol. 15-methyl-trans-hexa-dec-2-enoyl-ACP:NAD+ oxidoreductase (A-specific) (EC 1.3.1.0), encoded by JANN_RS08395 and JANN_RS12530.
- NADPH + H+ + 4-methyl-3-oxo-pentanoyl-ACP <=> NADP + 4-methyl-3-hydroxy-pentanoyl-ACP in the cytosol. 4-methyl-3-oxo-pentanoyl-ACP:NADP+ oxidoreductase (EC 1.1.1.0), encoded by JANN_RS08235 and JANN_RS07400 and JANN_RS07740 and JANN_RS19125 and JANN_RS11525 and JANN_RS19315 and JANN_RS11495 and JANN_RS19915 and JANN_RS06705 and JANN_RS06830 and JANN_RS13270 and JANN_RS19180.
- NADPH + H+ + 4-methyl-3-oxo-hexanoyl-ACP <=> NADP + 4-methyl-3-hydroxy-hexanoyl-ACP in the cytosol. 4-methyl-3-oxo-hexanoyl-ACP:NADP+ oxidoreductase (EC 1.1.1.0), encoded by JANN_RS08235 and JANN_RS06830 and JANN_RS07400 and JANN_RS07740 and JANN_RS19125 and JANN_RS11525 and JANN_RS19315 and JANN_RS11495 and JANN_RS19915 and JANN_RS06705 and JANN_RS13270 and JANN_RS19180.
- 4-methyl-3-hydroxy-hexanoyl-ACP => H2O + 4-methyl-trans-hex-2-enoyl-ACP in the cytosol. 4-methyl-3-hydroxy-hexanoyl-ACP hydro-lyase (EC 4.2.1.0), no gene assigned.
- NADH + H+ + 4-methyl-trans-hex-2-enoyl-ACP => NAD + 4-methyl-hexanoyl-ACP in the cytosol. 4-methyl-trans-hex-2-enoyl-ACP:NAD+ oxidoreductase (A-specific) (EC 1.3.1.0), encoded by JANN_RS08395 and JANN_RS12530.
- Malonyl-acyl-carrierprotein- + 4-methyl-hexanoyl-ACP => CO2 + ACP + 6-methyl-3-oxo-octanoyl-ACP in the cytosol. 4-methyl-hexanoyl-ACP:malonyl-[acyl-carrier-protein] C-acyltransferase (decarboxylating) (EC 2.3.1.0), encoded by JANN_RS08250 and JANN_RS16825 and JANN_RS09050.
- NADPH + H+ + 6-methyl-3-oxo-octanoyl-ACP <=> NADP + 6-methyl-3-hydroxy-octanoyl-ACP in the cytosol. 6-methyl-3-oxo-octanoyl-ACP:NADP+ oxidoreductase (EC 1.1.1.0), encoded by JANN_RS08235 and JANN_RS06830 and JANN_RS07400 and JANN_RS07740 and JANN_RS13270 and JANN_RS11525 and JANN_RS19315 and JANN_RS11495 and JANN_RS19915 and JANN_RS06705 and JANN_RS19125 and JANN_RS19180.
- 6-methyl-3-hydroxy-octanoyl-ACP => H2O + 6-methyl-trans-oct-2-enoyl-ACP in the cytosol. 6-methyl-3-hydroxy-octanoyl-ACP hydro-lyase (EC 4.2.1.0), no gene assigned.
- NADH + H+ + 6-methyl-trans-oct-2-enoyl-ACP => NAD + 6-methyl-octanoyl-ACP in the cytosol. 6-methyl-trans-oct-2-enoyl-ACP:NAD+ oxidoreductase (A-specific) (EC 1.3.1.0), encoded by JANN_RS08395 and JANN_RS12530.